L-tryptophan biosynthesis in Zobellella taiwanensis

Class: Amino-acid biosynthesis. Proteins placed by automatic annotation (unreviewed entries).

Sub-pathway: L-tryptophan from chorismate
Step 1 of 5: anthranilate synthase (EC 4.1.3.27). Genes: C7I36_04555 (A0A2P7R714)
  chorismate + L-glutamine = anthranilate + pyruvate + L-glutamate + H(+) [RHEA:21732]
Step 2 of 5: anthranilate phosphoribosyltransferase (EC 2.4.2.18). Genes: trpD (C7I36_04545, A0A2P7R736)
  N-(5-phospho-beta-D-ribosyl)anthranilate + diphosphate = 5-phospho-alpha-D-ribose 1-diphosphate + anthranilate [RHEA:11768]
Step 4 of 5: indole-3-glycerol-phosphate synthase (EC 4.1.1.48); phosphoribosylanthranilate isomerase (EC 5.3.1.24). Genes: trpC (C7I36_04540, A0A2P7R6Z9)
  1-(2-carboxyphenylamino)-1-deoxy-D-ribulose 5-phosphate + H(+) = (1S,2R)-1-C-(indol-3-yl)glycerol 3-phosphate + CO2 + H2O [RHEA:23476]
  N-(5-phospho-beta-D-ribosyl)anthranilate = 1-(2-carboxyphenylamino)-1-deoxy-D-ribulose 5-phosphate [RHEA:21540]
Step 5 of 5: tryptophan synthase (EC 4.2.1.20). Genes: trpA (C7I36_04530, A0A2P7R6Y5), trpB (C7I36_04535, A0A2P7R712)
  (1S,2R)-1-C-(indol-3-yl)glycerol 3-phosphate + L-serine = D-glyceraldehyde 3-phosphate + L-tryptophan + H2O [RHEA:10532]
